Organism: Salvia bowleyana
Source: MapMan bin assignment (PLAZA 5.0)

Sulfhydryl oxidase (2):
SalBow6G6323, SalBow6G1186

Carrier (1):
SalBow4G2238

MapMan bin: Protein modification > cysteine disulfide formation > mitochondrion
Identifier: 18.12.3
Parent bin: Protein modification > cysteine disulfide formation
Child terms with annotated genes: Protein modification > cysteine disulfide formation > mitochondrion > sulfhydryl oxidase (ERV1) (2); Protein modification > cysteine disulfide formation > mitochondrion > disulfide carrier protein (MIA40) (1)
